A KEGG organism pathway
Organism: Nitrosopumilus zosterae (Prokaryotes > Archaea > Nitrososphaerota > Nitrosopumilus)
Projected from a reference pathway through KEGG orthologs, so not all of it need apply to this organism.

## Reaction sequence 1 (genes listed for only part of it)
1. 5-Phospho-alpha-D-ribose 1-diphosphate <=> 1-(5-Phospho-D-ribosyl)-ATP. 1-(5-Phospho-D-ribosyl)-ATP + Diphosphate <=> ATP + 5-Phospho-alpha-D-ribose 1-diphosphate (R01071, EC 2.4.2.17). Catalysed by ATP phosphoribosyltransferase: NZOSNM25_000229.
2. 1-(5-Phospho-D-ribosyl)-ATP => Phosphoribosyl-AMP. Reaction R04035. No gene is listed for this step.
3. Phosphoribosyl-AMP => 5-(5-Phospho-D-ribosylaminoformimino)-1-(5-phosphoribosyl)-imidazole-4-carboxamide. Phosphoribosyl-AMP + H2O <=> 5-(5-Phospho-D-ribosylaminoformimino)-1-(5-phosphoribosyl)-imidazole-4-carboxamide (R04037, EC 3.5.4.19). Catalysed by phosphoribosyl-AMP cyclohydrolase: NZOSNM25_000237.
4. 5-(5-Phospho-D-ribosylaminoformimino)-1-(5-phosphoribosyl)-imidazole-4-carboxamide <=> N-(5'-Phospho-D-1'-ribulosylformimino)-5-amino-1-(5''-phospho-D-ribosyl)-4-imidazolecarboxamide (R04640, EC 5.3.1.16). Catalysed by phosphoribosylformimino-5-aminoimidazole carboxamide ribotide isomerase: NZOSNM25_000235.
5. N-(5'-Phospho-D-1'-ribulosylformimino)-5-amino-1-(5''-phospho-D-ribosyl)-4-imidazolecarboxamide => D-erythro-1-(Imidazol-4-yl)glycerol 3-phosphate. N-(5'-Phospho-D-1'-ribulosylformimino)-5-amino-1-(5''-phospho-D-ribosyl)-4-imidazolecarboxamide + L-Glutamine <=> D-erythro-1-(Imidazol-4-yl)glycerol 3-phosphate + 1-(5'-Phosphoribosyl)-5-amino-4-imidazolecarboxamide + L-Glutamate (R04558, EC 4.3.2.10). Catalysed by imidazole glycerol-phosphate synthase subunit HisF: NZOSNM25_000236; imidazole glycerol-phosphate synthase subunit HisH: NZOSNM25_000234.
6. D-erythro-1-(Imidazol-4-yl)glycerol 3-phosphate => 3-(Imidazol-4-yl)-2-oxopropyl phosphate. D-erythro-1-(Imidazol-4-yl)glycerol 3-phosphate <=> 3-(Imidazol-4-yl)-2-oxopropyl phosphate + H2O (R03457, EC 4.2.1.19). Catalysed by imidazoleglycerol-phosphate dehydratase: NZOSNM25_000233.
7. 3-(Imidazol-4-yl)-2-oxopropyl phosphate <=> L-Histidinol phosphate. L-Histidinol phosphate + 2-Oxoglutarate <=> 3-(Imidazol-4-yl)-2-oxopropyl phosphate + L-Glutamate (R03243, EC 2.6.1.9). Catalysed by histidinol-phosphate aminotransferase: NZOSNM25_000231.
8. L-Histidinol phosphate => L-Histidinol. Reaction R03013. No gene is listed for this step.
9. L-Histidinol => L-Histidinal. L-Histidinol + NAD+ <=> L-Histidinal + NADH + H+ (R03012, EC 1.1.1.23). Catalysed by histidinol dehydrogenase: NZOSNM25_000230.
10. L-Histidinal => L-Histidine. L-Histidinal + H2O + NAD+ <=> L-Histidine + NADH + H+ (R01163, EC 1.1.1.23). Catalysed by histidinol dehydrogenase: NZOSNM25_000230.

## Further reactions
- L-Histidine => Hercynine. L-Histidine + 3 S-Adenosyl-L-methionine + H+ <=> Hercynine + 3 S-Adenosyl-L-homocysteine (R01169, EC 2.1.1.44). Catalysed by L-histidine Nalpha-methyltransferase: NZOSNM25_001344.

This pathway is Histidine metabolism - Nitrosopumilus zosterae.
KEGG pathway nzt00340
Class: Metabolism > Amino acid metabolism
